One subsystem of 1234680.3 (emmamglass/ProbioticsAndWomensHealth), a genome-scale metabolic model of Streptococcus rubneri: 5 reactions and 8 genes.
The model file names no subsystems; reactions are grouped by the subsystem or pathway that their identifiers have in BiGG, VMH, KEGG or MetaCyc, so a group may be only a fragment of its pathway.
The model names genes by KEGG entries, such as fbt:D770_25305. These are probably homologs, not this organism's own genes.

reaction | equation | compartment | EC | gene rule | PMID
Acylamide aminohydrolase | Benzamide + H2O -> Benzoate + NH3 | cytosol | 3.5.1.4 | fbt:D770_25305 or lagg:B0E33_10030 or vei:Veis_0353 | -
Benzoyl phosphate phosphohydrolase | Benzoyl phosphate + H2O -> Phosphate + H+ + Benzoate | cytosol | 3.6.1.7 | sig:N596_05020 | -
vanillin:NAD oxidoreductase | Vanillin + H2O + NAD <-> Vanillate + NADH + 2 H+ | cytosol | 1.2.1.67 | phr:C6569_00880 | -
4-Nitrophenylphosphatase | 4-Nitrophenyl phosphate + H2O <-> PNP + Phosphate | cytosol | 3.1.3.1, 3.1.3.2, 3.1.3.41 | hli:HLI_17305 or sig:N596_01840 | -
(S)-2-Hydroxy-2-Phenylacetate:Acceptor 2-Oxidoreductase | (S)-Mandelate + FMN <-> Benzoylformate + FMNH2 | cytosol | 1.1.99.31 | bhm:D558_0941 | -

Subsystem: Aminobenzoate degradation